Aromatic Compound degradation in Amphiplicatus metriothermophilus CGMCC 1 12710
Subsystem of EMBL GEMs Amphiplicatus metriothermophilus CGMCC 1 12710, a genome-scale metabolic model of Amphiplicatus metriothermophilus CGMCC 1 12710. It holds 5 reactions and 1 gene.
The model file names no subsystems; reactions are grouped by the subsystem or pathway that their identifiers have in BiGG, VMH, KEGG or MetaCyc, so a group may be only a fragment of its pathway.

- CoA + 4 H+ + O-Succinylbenzoyl-CoA <=> Succinyl-CoA + Benzoyl-CoA in the cytosol. Benzoylsuccinyl-CoA thiolase, no gene assigned.
- 4 H+ + Succinyl-CoA + Benzoate <=> Succinate + Benzoyl-CoA in the cytosol. Succinyl:benzoate CoA transferase, no gene assigned.
- H2O + NAD+ + Benzaldehyde => 2 H+ + NADH + Benzoate in the cytosol. Benzaldehyde dehydrogenase (EC 1.2.1.29), encoded by WP_089411919.1.
- P-Cresol [periplasm] <=> P-Cresol [extracellular space]. P-cresol transport vis diffusion (extra-organism to periplasm), no gene assigned.
- H2O + NAD+ + 4-Hydroxybenzaldehyde => 4-Hydroxybenzoate + 2 H+ + NADH in the cytosol. VNDH 2 (EC 1.2.1.64), encoded by WP_089411919.1.